# Protein translocation > mitochondrion > outer mitochondrion membrane SAM insertion system > component Metaxin

Organism: Arabidopsis thaliana
Source: MapMan bin assignment (PLAZA 5.0)

Genes assigned to this bin (1):
- AT2G19080 (metaxin-like protein)

Identifier: 23.2.2.2
Parent bin: Protein translocation > mitochondrion > outer mitochondrion membrane SAM insertion system
